One subsystem of Gut microbiome atlas model msp_0492, a genome-scale metabolic model of unclassified Clostridiales 6 (metagenomic species pangenome msp_0492): 3 reactions.
The model file names no subsystems; reactions are grouped by the subsystem or pathway that their identifiers have in BiGG, VMH, KEGG or MetaCyc, so a group may be only a fragment of its pathway.

- L-Alanine <-> D-Alanine in the cytosol. L-Alanine racemase (EC 5.1.1.1), no gene assigned.
- 2-Oxoglutarate + D-Alanine <-> Pyruvate + D-Glutamate in the cytosol. D-Alanine:2-oxoglutarate aminotransferase (EC 2.6.1.21), no gene assigned.
- ATP + 2 D-Alanine -> ADP + Phosphate + H+ + Ala-Ala in the cytosol. D-AlanineD-Alanine ligase (ADP-forming) (EC 6.3.2.4), no gene assigned.

Subsystem: D-Alanine metabolism